A KEGG organism pathway
Organism: Metallosphaera cuprina (Prokaryotes > Archaea > Thermoproteota > Metallosphaera)
Derived from the reference map by orthology, which does not show that the pathway is active here.

Genes
Mcup_1944: preprotein translocase subunit SecY [K03076]
Mcup_0471: signal recognition particle subunit FFH/SRP54 (srp54) [K03106; EC 3.6.5.4]
Mcup_0598: signal recognition particle-docking protein FtsY [K03110]
Mcup_1900: signal recognition particle, subunit SRP19 (srp19) [K03105]
Mcup_1267: Sec-independent protein translocase TatA [K03116]
Mcup_1268: sec-independent translocation protein mttA/Hcf106 [K03116]
Mcup_1269: Sec-independent protein translocase TatC [K03118]
Mcup_0562: peptidase S26B, signal peptidase [K13280; EC 3.4.21.89]

The pathway described above: Protein export - Metallosphaera cuprina
KEGG pathway mcn03060
Class: Genetic Information Processing > Folding, sorting and degradation
